A KEGG organism pathway
Organism: Dermacoccus nishinomiyaensis (Prokaryotes > Bacteria > Actinomycetota > Dermacoccus)
Projected from a reference pathway through KEGG orthologs, so not all of it need apply to this organism.

[Reaction sequence 1 (genes listed for only part of it)]
Step 1: Palmitoyl-CoA => trans-Hexadec-2-enoyl-CoA. Palmitoyl-CoA + FAD <=> trans-Hexadec-2-enoyl-CoA + FADH2 (R01279, EC 1.3.3.6, 1.3.8.7, 1.3.8.8). Catalysed by acyl-CoA oxidase: HX89_03590; acyl-CoA dehydrogenase: HX89_02065, HX89_09260; long-chain-acyl-CoA dehydrogenase: HX89_01780.
Step 2: trans-Hexadec-2-enoyl-CoA <=> (S)-3-Hydroxyhexadecanoyl-CoA. (S)-3-Hydroxyhexadecanoyl-CoA <=> trans-Hexadec-2-enoyl-CoA + H2O (R04738, EC 4.2.1.17). Catalysed by enoyl-CoA hydratase: HX89_05010.
Step 3: (S)-3-Hydroxyhexadecanoyl-CoA <=> 3-Oxopalmitoyl-CoA. Reaction R04737. No gene is listed for this step.
Step 4: 3-Oxopalmitoyl-CoA <=> Tetradecanoyl-CoA + Acetyl-CoA. Tetradecanoyl-CoA + Acetyl-CoA <=> CoA + 3-Oxopalmitoyl-CoA (R03991, EC 2.3.1.16). Catalysed by acetyl-CoA acyltransferase: HX89_06530.
Step 5: Tetradecanoyl-CoA => trans-Tetradec-2-enoyl-CoA. Tetradecanoyl-CoA + FAD <=> trans-Tetradec-2-enoyl-CoA + FADH2 (R03990, EC 1.3.3.6, 1.3.8.7, 1.3.8.8). Catalysed by acyl-CoA oxidase: HX89_03590; acyl-CoA dehydrogenase: HX89_02065, HX89_09260; long-chain-acyl-CoA dehydrogenase: HX89_01780.
Step 6: trans-Tetradec-2-enoyl-CoA <=> (S)-3-Hydroxytetradecanoyl-CoA. (S)-3-Hydroxytetradecanoyl-CoA <=> trans-Tetradec-2-enoyl-CoA + H2O (R04740, EC 4.2.1.17). Catalysed by enoyl-CoA hydratase: HX89_05010.
Step 7: (S)-3-Hydroxytetradecanoyl-CoA <=> 3-Oxotetradecanoyl-CoA. Reaction R04739. No gene is listed for this step.
Step 8: 3-Oxotetradecanoyl-CoA <=> Lauroyl-CoA + Acetyl-CoA. Lauroyl-CoA + Acetyl-CoA <=> CoA + 3-Oxotetradecanoyl-CoA (R03858, EC 2.3.1.16). Catalysed by acetyl-CoA acyltransferase: HX89_06530.
Step 9: Lauroyl-CoA => 2-trans-Dodecenoyl-CoA. Lauroyl-CoA + FAD <=> 2-trans-Dodecenoyl-CoA + FADH2 (R03857, EC 1.3.3.6, 1.3.8.7, 1.3.8.8). Catalysed by acyl-CoA oxidase: HX89_03590; acyl-CoA dehydrogenase: HX89_02065, HX89_09260; long-chain-acyl-CoA dehydrogenase: HX89_01780.
Step 10: 2-trans-Dodecenoyl-CoA <=> (S)-3-Hydroxydodecanoyl-CoA. (S)-3-Hydroxydodecanoyl-CoA <=> 2-trans-Dodecenoyl-CoA + H2O (R04170, EC 4.2.1.17). Catalysed by enoyl-CoA hydratase: HX89_05010.
Step 11: (S)-3-Hydroxydodecanoyl-CoA <=> 3-Oxododecanoyl-CoA. Reaction R04741. No gene is listed for this step.
Step 12: 3-Oxododecanoyl-CoA <=> Decanoyl-CoA + Acetyl-CoA. Decanoyl-CoA + Acetyl-CoA <=> CoA + 3-Oxododecanoyl-CoA (R04742, EC 2.3.1.16). Catalysed by acetyl-CoA acyltransferase: HX89_06530.
Step 13: Decanoyl-CoA => trans-Dec-2-enoyl-CoA. Decanoyl-CoA + FAD <=> trans-Dec-2-enoyl-CoA + FADH2 (R04754, EC 1.3.3.6, 1.3.8.7, 1.3.8.8). Catalysed by acyl-CoA oxidase: HX89_03590; acyl-CoA dehydrogenase: HX89_02065, HX89_09260; long-chain-acyl-CoA dehydrogenase: HX89_01780.
Step 14: trans-Dec-2-enoyl-CoA <=> (S)-Hydroxydecanoyl-CoA. (S)-Hydroxydecanoyl-CoA <=> trans-Dec-2-enoyl-CoA + H2O (R04744, EC 4.2.1.17). Catalysed by enoyl-CoA hydratase: HX89_05010.
Step 15: (S)-Hydroxydecanoyl-CoA <=> 3-Oxodecanoyl-CoA. Reaction R04743. No gene is listed for this step.
Step 16: 3-Oxodecanoyl-CoA <=> Octanoyl-CoA + Acetyl-CoA. Octanoyl-CoA + Acetyl-CoA <=> CoA + 3-Oxodecanoyl-CoA (R03778, EC 2.3.1.16). Catalysed by acetyl-CoA acyltransferase: HX89_06530.
Step 17: Octanoyl-CoA => trans-Oct-2-enoyl-CoA. Octanoyl-CoA + FAD <=> trans-Oct-2-enoyl-CoA + FADH2 (R03777, EC 1.3.3.6, 1.3.8.7, 1.3.8.8). Catalysed by acyl-CoA oxidase: HX89_03590; acyl-CoA dehydrogenase: HX89_02065, HX89_09260; long-chain-acyl-CoA dehydrogenase: HX89_01780.
Step 18: trans-Oct-2-enoyl-CoA <=> (S)-3-Hydroxyoctanoyl-CoA. (S)-3-Hydroxyoctanoyl-CoA <=> trans-Oct-2-enoyl-CoA + H2O (R04746, EC 4.2.1.17). Catalysed by enoyl-CoA hydratase: HX89_05010.
Step 19: (S)-3-Hydroxyoctanoyl-CoA <=> 3-Oxooctanoyl-CoA. Reaction R04745. No gene is listed for this step.
Step 20: 3-Oxooctanoyl-CoA <=> Hexanoyl-CoA + Acetyl-CoA. Hexanoyl-CoA + Acetyl-CoA <=> CoA + 3-Oxooctanoyl-CoA (R04747, EC 2.3.1.16). Catalysed by acetyl-CoA acyltransferase: HX89_06530.
Step 21: Hexanoyl-CoA => trans-Hex-2-enoyl-CoA. Hexanoyl-CoA + FAD <=> trans-Hex-2-enoyl-CoA + FADH2 (R04751, EC 1.3.3.6, 1.3.8.7, 1.3.8.8). Catalysed by acyl-CoA oxidase: HX89_03590; acyl-CoA dehydrogenase: HX89_02065, HX89_09260; long-chain-acyl-CoA dehydrogenase: HX89_01780.
Step 22: trans-Hex-2-enoyl-CoA <=> (S)-Hydroxyhexanoyl-CoA. (S)-Hydroxyhexanoyl-CoA <=> trans-Hex-2-enoyl-CoA + H2O (R04749, EC 4.2.1.17). Catalysed by enoyl-CoA hydratase: HX89_05010.
Step 23: (S)-Hydroxyhexanoyl-CoA <=> 3-Oxohexanoyl-CoA. Reaction R04748. No gene is listed for this step.
Step 24: 3-Oxohexanoyl-CoA <=> Butanoyl-CoA + Acetyl-CoA. Acetyl-CoA + Butanoyl-CoA <=> CoA + 3-Oxohexanoyl-CoA (R01177, EC 2.3.1.16, 2.3.1.9). Catalysed by acetyl-CoA C-acetyltransferase: HX89_03600, HX89_04940, HX89_11155; acetyl-CoA acyltransferase: HX89_06530.
Step 25: Butanoyl-CoA => Crotonoyl-CoA. Butanoyl-CoA + FAD <=> FADH2 + Crotonoyl-CoA (R01175, EC 1.3.3.6, 1.3.8.7). Catalysed by acyl-CoA oxidase: HX89_03590; acyl-CoA dehydrogenase: HX89_02065, HX89_09260.
Step 26: Crotonoyl-CoA <=> (S)-3-Hydroxybutanoyl-CoA. (S)-3-Hydroxybutanoyl-CoA <=> Crotonoyl-CoA + H2O (R03026, EC 4.2.1.17). Catalysed by enoyl-CoA hydratase: HX89_05010.
Step 27: (S)-3-Hydroxybutanoyl-CoA <=> Acetoacetyl-CoA. Reaction R01975. No gene is listed for this step.
Step 28: Acetoacetyl-CoA <=> Acetyl-CoA. 2 Acetyl-CoA <=> CoA + Acetoacetyl-CoA (R00238, EC 2.3.1.16, 2.3.1.9). Catalysed by acetyl-CoA C-acetyltransferase: HX89_03600, HX89_04940, HX89_11155; acetyl-CoA acyltransferase: HX89_06530.

[Further reactions]
Hexadecanoic acid <=> Palmitoyl-CoA. ATP + Hexadecanoic acid + CoA <=> AMP + Palmitoyl-CoA + Diphosphate (R01280, EC 6.2.1.3). Catalysed by long-chain-fatty-acid---CoA ligase: HX89_01300, HX89_02875, HX89_03545, HX89_06155, HX89_06435, HX89_09390.
Glutaryl-CoA => Crotonoyl-CoA. Glutaryl-CoA + FAD <=> FADH2 + Crotonoyl-CoA + CO2 (R02487, EC 1.3.8.6). Catalysed by glutaryl-CoA dehydrogenase: HX89_13010.
Primary alcohol <=> Aldehyde. Primary alcohol + NAD+ <=> Aldehyde + NADH + H+ (R00623, EC 1.1.1.1). Catalysed by alcohol dehydrogenase, propanol-preferring: HX89_01540, HX89_07205.

The pathway described above: Fatty acid degradation - Dermacoccus nishinomiyaensis
KEGG pathway dni00071
Class: Metabolism > Lipid metabolism

[Modules complete in this genome]
beta-Oxidation, acyl-CoA synthesis (M00086)
